Organism: Methanocaldococcus jannaschii DSM 2661, genome GCF_000091665.1 (Euryarchaeota); 3 of 8 orthologous groups of one pathway present.

- Rpe, Ribulose-5-phosphate 3-epimerase (COG0036; EC 5.1.3.1): MJ_RS03580 (WP_010870185.1, 234 aa)
  D-ribulose 5-phosphate = D-xylulose 5-phosphate
- RpiA, Ribose 5-phosphate isomerase A (COG0120; EC 5.3.1.6): MJ_RS08540 (WP_010871128.1, 226 aa)
  aldehydo-D-ribose 5-phosphate = D-ribulose 5-phosphate
- TalB, Transaldolase (COG0176; EC 2.2.1.2): MJ_RS05175 (WP_010870474.1, 217 aa)
  D-sedoheptulose 7-phosphate + D-glyceraldehyde 3-phosphate = D-erythrose 4-phosphate + beta-D-fructose 6-phosphate
Not found in this genome: Zwf (COG0364), Pgl (COG0363), Gnd (COG0362), RpiB (COG0698), TktA (COG0021)

Pathway or system: Pentose phosphate pathway.
